# Glycerophospholipid metabolism - Leptopilina boulardi
KEGG pathway lbd00564
Organism: Leptopilina boulardi (Eukaryotes > Animals > Insects > Hymenoptera)
Derived from the reference map by orthology, which does not show that the pathway is active here.
Only part of this genome's gene assignments is listed here.
Class: Metabolism > Lipid metabolism

Phosphatidylethanolamine (PE) biosynthesis, ethanolamine => PE (module M00092, complete in this genome):
Step 1: Ethanolamine => Ethanolamine phosphate. ATP + Ethanolamine <=> ADP + Ethanolamine phosphate (R01468, EC 2.7.1.82). Catalysed by ethanolamine kinase: eas (127286643); choline/ethanolamine kinase: 127285365.
Step 2: Ethanolamine phosphate => CDP-ethanolamine. CTP + Ethanolamine phosphate <=> Diphosphate + CDP-ethanolamine (R02038, EC 2.7.7.14). Catalysed by ethanolamine-phosphate cytidylyltransferase: Pect (127285669).
Step 3: CDP-ethanolamine => Phosphatidylethanolamine. Reaction R02057.

Phosphatidylcholine (PC) biosynthesis, choline => PC (module M00090, partly present):
Step 1: Choline => Choline phosphate. ATP + Choline <=> ADP + Choline phosphate (R01021, EC 2.7.1.32). Catalysed by choline/ethanolamine kinase: 127285365.
Step 2: Choline phosphate => CDP-choline. CTP + Choline phosphate <=> Diphosphate + CDP-choline (R01890, EC 2.7.7.15). Catalysed by choline-phosphate cytidylyltransferase: 127280071.
Step 3: CDP-choline => Phosphatidylcholine. Reaction R01321.

Phosphatidylethanolamine (PE) biosynthesis, PA => PS => PE (module M00093, partly present):
Step 1: Phosphatidate => CDP-diacylglycerol. CTP + Phosphatidate <=> Diphosphate + CDP-diacylglycerol (R01799, EC 2.7.7.41). Catalysed by phosphatidate cytidylyltransferase: Cds (127285917).
Step 2: CDP-diacylglycerol => Phosphatidylserine. Reaction R01800.
Step 3: Phosphatidylserine => Phosphatidylethanolamine. Phosphatidylserine <=> Phosphatidylethanolamine + CO2 (R02055, EC 4.1.1.65). Catalysed by phosphatidylserine decarboxylase: Pisd (127289197).

Further reactions:
* Choline => Acetylcholine. Acetyl-CoA + Choline <=> CoA + Acetylcholine (R01023, EC 2.3.1.6). Catalysed by choline O-acetyltransferase: ChAT (127284532).
* Acetylcholine => Choline. Acetylcholine + H2O <=> Choline + Acetate (R01026, EC 3.1.1.7). Catalysed by acetylcholinesterase: 127281377.
* Phosphatidylcholine => Phosphatidate. Phosphatidylcholine + H2O <=> Phosphatidate + Choline (R01310, EC 3.1.4.4). Catalysed by phospholipase D1/2: Pld (127284792); phospholipase D3/4: 127288433.
* Phosphatidate => 1,2-Diacyl-sn-glycerol. Phosphatidate + H2O <=> 1,2-Diacyl-sn-glycerol + Orthophosphate (R02239, EC 3.1.3.4). Catalysed by phospholipid phosphatase: wun (127288030); phosphatidate phosphatase LPIN: Lpin (127283165); diacylglycerol diphosphate phosphatase / phosphatidate phosphatase: 127282905.
* 1,2-Diacyl-sn-glycerol => Phosphatidate. ATP + 1,2-Diacyl-sn-glycerol <=> ADP + Phosphatidate (R02240, EC 2.7.1.107). Catalysed by diacylglycerol kinase (ATP): rdgA (127280597), Dgk (127282749).
* Phosphatidylcholine => 1-Acyl-sn-glycero-3-phosphocholine. Phosphatidylcholine + H2O <=> 1-Acyl-sn-glycero-3-phosphocholine + Fatty acid (R01315, EC 3.1.1.4). Catalysed by secretory phospholipase A2: 127280480, 127287595, 127289117, GXIVsPLA2 (127289709), Pla2 (127290556); calcium-independent phospholipase A2: iPLA2-VIA (127287868).
* 1-Acyl-sn-glycero-3-phosphocholine => Phosphatidylcholine. Acyl-CoA + 1-Acyl-sn-glycero-3-phosphocholine <=> CoA + Phosphatidylcholine (R01318, EC 2.3.1.23). Catalysed by lysophosphatidylcholine acyltransferase / lyso-PAF acetyltransferase: LPCAT (127281827); lysophospholipid acyltransferase 5: nes (127283291).
* 1-Acyl-sn-glycero-3-phosphocholine => sn-Glycero-3-phosphocholine. 1-Acyl-sn-glycero-3-phosphocholine + H2O <=> sn-Glycero-3-phosphocholine + Fatty acid (R02746, EC 3.1.1.5). Catalysed by lysophospholipase III: 127279809; lysophospholipid hydrolase: sws (127285208).
* sn-Glycero-3-phosphocholine => sn-Glycerol 3-phosphate + Choline. sn-Glycero-3-phosphocholine + H2O <=> Choline + sn-Glycerol 3-phosphate (R01030, EC 3.1.4.2). Catalysed by glycerophosphocholine phosphodiesterase GPCPD1: 127285185.
* sn-Glycerol 3-phosphate <=> Glycerone phosphate. sn-Glycerol 3-phosphate + NAD+ <=> Glycerone phosphate + NADH + H+ (R00842, EC 1.1.1.8). Catalysed by glycerol-3-phosphate dehydrogenase (NAD+): Gpdh1 (127283862), 127283863.
* Glycerone phosphate => Acylglycerone phosphate. Acyl-CoA + Glycerone phosphate <=> CoA + Acylglycerone phosphate (R01013, EC 2.3.1.42). Catalysed by glyceronephosphate O-acyltransferase: Dhap-at (127277091).
* 1-Acyl-sn-glycerol 3-phosphate => Phosphatidate. Phosphatidate + CoA <=> 1-Acyl-sn-glycerol 3-phosphate + Acyl-CoA (R02241, EC 2.3.1.51). Catalysed by lysophosphatidate acyltransferase: Agpat1 (127280114); lysocardiolipin and lysophospholipid acyltransferase: 127285947; lysophosphatidic acid acyltransferase / lysophosphatidylinositol acyltransferase: 127277530.
* sn-Glycerol 3-phosphate <=> Glycerone phosphate. sn-Glycerol 3-phosphate + FAD <=> Glycerone phosphate + FADH2 (R00848, EC 1.1.5.3). Catalysed by glycerol-3-phosphate dehydrogenase: Gpo1 (127279672).
* sn-Glycerol 3-phosphate => 1-Acyl-sn-glycerol 3-phosphate. sn-Glycerol 3-phosphate + Acyl-CoA <=> 1-Acyl-sn-glycerol 3-phosphate + CoA (R00851, EC 2.3.1.15). Catalysed by glycerol-3-phosphate O-acyltransferase 1/2: mino (127282617); glycerol-3-phosphate O-acyltransferase 3/4: Gpat4 (127290731).
* Phosphatidylcholine => Phosphatidylserine. Phosphatidylcholine + L-Serine <=> Phosphatidylserine + Choline (R07377). Catalysed by phosphatidylserine synthase 1: l(3)77CDf (127283656).
* 2-Acyl-sn-glycero-3-phosphocholine => sn-Glycero-3-phosphocholine. 2-Acyl-sn-glycero-3-phosphocholine + H2O <=> sn-Glycero-3-phosphocholine + Fatty acid (R02747, EC 3.1.1.5). Catalysed by lysophospholipase II: Apt1 (127278357); lysophospholipid hydrolase: sws.
* Phosphatidylethanolamine => Phosphatidate. Phosphatidylethanolamine + H2O <=> Ethanolamine + Phosphatidate (R02051, EC 3.1.4.4). Catalysed by phospholipase D1/2: Pld; phospholipase D3/4: 127288433.
* Phosphatidylethanolamine => Ethanolamine phosphate + 1,2-Diacyl-sn-glycerol. Phosphatidylethanolamine + H2O <=> 1,2-Diacyl-sn-glycerol + Ethanolamine phosphate (R02052, EC 3.1.4.62). Catalysed by sphingomyelin synthase / ceramide phosphoethanolamine synthase / phosphatidylethanolamine phospholipase C: 127289467; ceramide phosphoethanolamine synthase / phosphatidylethanolamine phospholipase C: SMSr (127285052).
* Ethanolamine phosphate => Acetaldehyde. Ethanolamine phosphate + H2O <=> Acetaldehyde + Ammonia + Orthophosphate (R00748, EC 4.2.3.2). Catalysed by ethanolamine-phosphate phospho-lyase: 127287729.
* Phosphatidylethanolamine => 1-Acyl-sn-glycero-3-phosphoethanolamine. Phosphatidylethanolamine + H2O <=> 1-Acyl-sn-glycero-3-phosphoethanolamine + Fatty acid (R02053, EC 3.1.1.4). Catalysed by secretory phospholipase A2: 127280480, 127287595, 127289117, GXIVsPLA2, Pla2; calcium-independent phospholipase A2: iPLA2-VIA.
* 1-Acyl-sn-glycero-3-phosphoethanolamine => sn-Glycero-3-phosphoethanolamine. 1-Acyl-sn-glycero-3-phosphoethanolamine + H2O <=> Fatty acid + sn-Glycero-3-phosphoethanolamine (R03416, EC 3.1.1.5). Catalysed by lysophospholipid hydrolase: sws.
* sn-Glycero-3-phosphoethanolamine => Ethanolamine + sn-Glycerol 3-phosphate. sn-Glycero-3-phosphoethanolamine + H2O <=> Ethanolamine + sn-Glycerol 3-phosphate (R01470, EC 3.1.4.2). Catalysed by glycerophosphocholine phosphodiesterase GPCPD1: 127285185.
* 1-Acyl-sn-glycero-3-phosphoethanolamine => Phosphatidylethanolamine. Phosphatidylethanolamine + CoA <=> 1-Acyl-sn-glycero-3-phosphoethanolamine + Acyl-CoA (R04480, EC 2.3.1.23). Catalysed by lysophospholipid acyltransferase 5: nes.
* 2-Acyl-sn-glycero-3-phosphoethanolamine => sn-Glycero-3-phosphoethanolamine. 2-Acyl-sn-glycero-3-phosphoethanolamine + H2O <=> Fatty acid + sn-Glycero-3-phosphoethanolamine (R03417, EC 3.1.1.5). Catalysed by lysophospholipase II: Apt1; lysophospholipid hydrolase: sws.
* CDP-diacylglycerol => Phosphatidylglycerophosphate. CDP-diacylglycerol + sn-Glycerol 3-phosphate <=> CMP + Phosphatidylglycerophosphate (R01801, EC 2.7.8.5). Catalysed by CDP-diacylglycerol---glycerol-3-phosphate 3-phosphatidyltransferase: PGS1 (127279789).
* CDP-diacylglycerol + Phosphatidylglycerol => Cardiolipin. Phosphatidylglycerol + CDP-diacylglycerol <=> Cardiolipin + CMP (R02030, EC 2.7.8.41). Catalysed by cardiolipin synthase (CMP-forming): CLS (127284907).
* Monolysocardiolipin => Cardiolipin. Acyl-CoA + Monolysocardiolipin <=> CoA + Cardiolipin (R09037, EC 2.3.1.-). Catalysed by monolysocardiolipin acyltransferase: Taz (127290865); lysocardiolipin and lysophospholipid acyltransferase: 127285947.
* CDP-diacylglycerol => 1-Phosphatidyl-D-myo-inositol. CDP-diacylglycerol + myo-Inositol <=> CMP + 1-Phosphatidyl-D-myo-inositol (R01802, EC 2.7.8.11). Catalysed by CDP-diacylglycerol--inositol 3-phosphatidyltransferase: Pis (127281272).
* 1-Acylglycerophosphoinositol => 1-Phosphatidyl-D-myo-inositol. Acyl-CoA + 1-Acylglycerophosphoinositol <=> CoA + 1-Phosphatidyl-D-myo-inositol (R09034, EC 2.3.1.-). Catalysed by lysocardiolipin and lysophospholipid acyltransferase: 127285947; lysophospholipid acyltransferase 7: frj (127280943); lysophosphatidic acid acyltransferase / lysophosphatidylinositol acyltransferase: 127277530.
* 1-Acyl-sn-glycero-3-phosphoserine => Phosphatidylserine. Acyl-CoA + 1-Acyl-sn-glycero-3-phosphoserine <=> CoA + Phosphatidylserine (R09035, EC 2.3.1.-). Catalysed by lysophospholipid acyltransferase 5: nes.
* 1-Acyl-sn-glycero-3-phosphoglycerol => Phosphatidylglycerol. Acyl-CoA + 1-Acyl-sn-glycero-3-phosphoglycerol <=> CoA + Phosphatidylglycerol (R09036, EC 2.3.1.-). Catalysed by lysophosphatidylcholine acyltransferase / lyso-PAF acetyltransferase: LPCAT; lysocardiolipin and lysophospholipid acyltransferase: 127285947; lysophosphatidylglycerol acyltransferase 1: 127279537.

Modules complete in this genome:
* Phosphatidylethanolamine (PE) biosynthesis, ethanolamine => PE (M00092)
